# Medtr8g040900 targets (part 1 of 2)

Organism: Medicago truncatula
Source: PlantRegMap
Method: promoter scan with the factor's binding motif, no further support

Genes with the motif in their promoter (2445):
Medtr0001s0070, Medtr0002s0070, Medtr0002s0140, Medtr0003s0170, Medtr0003s0490, Medtr0004s0260, Medtr0005s0110, Medtr0005s0220, Medtr0007s0040, Medtr0008s0130, Medtr0008s0210, Medtr0008s0430, Medtr0009s0040, Medtr0009s0380, Medtr0009s0490, Medtr0010s0360, Medtr0012s0140, Medtr0012s0240, Medtr0013s0400, Medtr0014s0350, Medtr0015s0020, Medtr0015s0100, Medtr0016s0040, Medtr0016s0050, Medtr0017s0160,
Medtr0018s0290, Medtr0019s0150, Medtr0021s0160, Medtr0027s0180, Medtr0027s0200, Medtr0027s0220, Medtr0028s0240, Medtr0028s0290, Medtr0029s0120, Medtr0034s0130, Medtr0034s0190, Medtr0036s0240, Medtr0036s0250, Medtr0036s0280, Medtr0038s0080, Medtr0042s0070, Medtr0042s0120, Medtr0046s0100, Medtr0047s0050, Medtr0047s0090, Medtr0047s0100, Medtr0048s0210, Medtr0052s0020, Medtr0052s0030, Medtr0052s0040,
Medtr0053s0020, Medtr0057s0080, Medtr0057s0170, Medtr0066s0040, Medtr0082s0030, Medtr0088s0040, Medtr0092s0070, Medtr0092s0080, Medtr0093s0130, Medtr0094s0020, Medtr0095s0020, Medtr0095s0100, Medtr0095s0110, Medtr0095s0120, Medtr0095s0150, Medtr0095s0180, Medtr0097s0060, Medtr0098s0100, Medtr0125s0040, Medtr0127s0040, Medtr0127s0050, Medtr0128s0030, Medtr0128s0130, Medtr0134s0030, Medtr0136s0060,
Medtr0140s0050, Medtr0141s0020, Medtr0157s0040, Medtr0160s0010, Medtr0163s0050, Medtr0173s0010, Medtr0177s0060, Medtr0181s0020, Medtr0193s0090, Medtr0197s0010, Medtr0197s0030, Medtr0210s0040, Medtr0217s0070, Medtr0219s0040, Medtr0242s0040, Medtr0242s0060, Medtr0258s0040, Medtr0271s0060, Medtr0291s0060, Medtr0293s0020, Medtr0333s0010, Medtr0346s0040, Medtr0353s0010, Medtr0353s0020, Medtr0353s0030,
Medtr0360s0010, Medtr0368s0010, Medtr0372s0030, Medtr0381s0030, Medtr0393s0040, Medtr0397s0030, Medtr0448s0020, Medtr0451s0010, Medtr0464s0020, Medtr0473s0030, Medtr0499s0020, Medtr0505s0020, Medtr0552s0040, Medtr0552s0050, Medtr0558s0020, Medtr0562s0030, Medtr0566s0020, Medtr0616s0030, Medtr0629s0020, Medtr0632s0010, Medtr0632s0020, Medtr0638s0010, Medtr0638s0020, Medtr0644s0020, Medtr0644s0030,
Medtr0645s0020, Medtr0648s0010, Medtr0649s0020, Medtr0663s0010, Medtr0663s0030, Medtr0663s0040, Medtr0663s0060, Medtr0665s0030, Medtr0675s0010, Medtr0677s0030, Medtr0681s0010, Medtr0681s0020, Medtr0689s0010, Medtr0701s0010, Medtr0714s0010, Medtr0722s0020, Medtr0723s0010, Medtr0724s0010, Medtr0733s0010, Medtr0745s0010, Medtr0766s0010, Medtr0768s0010, Medtr0785s0010, Medtr0787s0010, Medtr0794s0010,
Medtr0797s0020, Medtr0803s0010, Medtr0805s0010, Medtr0806s0010, Medtr0812s0020, Medtr0818s0040, Medtr0829s0010, Medtr0837s0020, Medtr0840s0010, Medtr0840s0020, Medtr0843s0010, Medtr0875s0010, Medtr0878s0020, Medtr0893s0020, Medtr0895s0020, Medtr0943s0010, Medtr0953s0010, Medtr0955s0020, Medtr0960s0010, Medtr0960s0020, Medtr0963s0020, Medtr0963s0030, Medtr0968s0030, Medtr0969s0010, Medtr0969s0020,
Medtr0969s0030, Medtr0976s0010, Medtr0981s0010, Medtr0988s0010, Medtr0992s0010, Medtr0994s0010, Medtr0997s0010, Medtr0998s0010, Medtr0999s0010, Medtr1009s0010, Medtr1035s0010, Medtr1040s0010, Medtr1046s0010, Medtr1054s0020, Medtr1055s0010, Medtr1077s0010, Medtr1077s0020, Medtr1082s0020, Medtr1094s0010, Medtr1096s0010, Medtr1101s0010, Medtr1116s0020, Medtr1123s0010, Medtr1134s0010, Medtr1144s0010,
Medtr1160s0010, Medtr1168s0010, Medtr1169s0010, Medtr1172s0010, Medtr1176s0010, Medtr1189s0020, Medtr1196s0010, Medtr1209s0010, Medtr1210s0010, Medtr1218s0010, Medtr1222s0010, Medtr1229s0010, Medtr1231s0010, Medtr1232s0010, Medtr1237s0010, Medtr1253s0010, Medtr1271s0010, Medtr1277s0010, Medtr1279s0010, Medtr1280s0010, Medtr1305s0010, Medtr1305s0020, Medtr1307s0010, Medtr1309s0010, Medtr1313s0010,
Medtr1313s0020, Medtr1314s0010, Medtr1324s0010, Medtr1329s0010, Medtr1336s0010, Medtr1346s0010, Medtr1371s0010, Medtr1386s0010, Medtr1394s0010, Medtr1399s0010, Medtr1413s0010, Medtr1441s0010, Medtr1483s0010, Medtr1489s0010, Medtr1490s0010, Medtr1498s0010, Medtr1501s0010, Medtr1516s0010, Medtr1523s0010, Medtr1526s0010, Medtr1529s0010, Medtr1534s0010, Medtr1535s0020, Medtr1545s0010, Medtr1545s0020,
Medtr1548s0010, Medtr1553s0010, Medtr1563s0010, Medtr1567s0010, Medtr1568s0020, Medtr1576s0010, Medtr1579s0020, Medtr1586s0010, Medtr1591s0010, Medtr1592s0010, Medtr1599s0020, Medtr1614s0010, Medtr1621s0020, Medtr1641s0010, Medtr1645s0010, Medtr1675s0010, Medtr1676s0010, Medtr1685s0010, Medtr1690s0010, Medtr1693s0010, Medtr1718s0010, Medtr1727s0010, Medtr1728s0010, Medtr1735s0010, Medtr1742s0010,
Medtr1748s0010, Medtr1751s0010, Medtr1757s0010, Medtr1761s0010, Medtr1781s0010, Medtr1807s0010, Medtr1811s0010, Medtr1823s0010, Medtr1831s0010, Medtr1836s0010, Medtr1851s0010, Medtr1854s0010, Medtr1857s0010, Medtr1865s0010, Medtr1866s0010, Medtr1874s0010, Medtr1882s0010, Medtr1887s0010, Medtr1906s0010, Medtr1928s0010, Medtr1934s0020, Medtr1943s0010, Medtr1946s0010, Medtr1970s0010, Medtr1976s0010,
Medtr1988s0010, Medtr1g007020, Medtr1g007153, Medtr1g007290, Medtr1g007385, Medtr1g007390, Medtr1g007860, Medtr1g008070, Medtr1g008290, Medtr1g008360, Medtr1g008370, Medtr1g008710, Medtr1g008910, Medtr1g009220, Medtr1g009420, Medtr1g009680, Medtr1g009830, Medtr1g010030, Medtr1g011730, Medtr1g012980, Medtr1g014340, Medtr1g014660, Medtr1g014988, Medtr1g015510, Medtr1g015673,
Medtr1g015720, Medtr1g015730, Medtr1g015740, Medtr1g015890, Medtr1g016460, Medtr1g016990, Medtr1g017870, Medtr1g018280, Medtr1g019730, Medtr1g020050, Medtr1g021080, Medtr1g021295, Medtr1g021730, Medtr1g021865, Medtr1g022200, Medtr1g022215, Medtr1g022485, Medtr1g022960, Medtr1g023070, Medtr1g023150, Medtr1g023400, Medtr1g023550, Medtr1g024800, Medtr1g025430, Medtr1g025630,
Medtr1g025640, Medtr1g025810, Medtr1g025830, Medtr1g025900, Medtr1g026072, Medtr1g026400, Medtr1g026490, Medtr1g026740, Medtr1g027520, Medtr1g027630, Medtr1g027710, Medtr1g028080, Medtr1g028380, Medtr1g028390, Medtr1g028510, Medtr1g029340, Medtr1g029390, Medtr1g029440, Medtr1g030250, Medtr1g030265, Medtr1g031400, Medtr1g031410, Medtr1g031720, Medtr1g031800, Medtr1g031890,
Medtr1g032020, Medtr1g032040, Medtr1g032280, Medtr1g032300, Medtr1g032350, Medtr1g032950, Medtr1g033000, Medtr1g033010, Medtr1g033040, Medtr1g033090, Medtr1g033100, Medtr1g033430, Medtr1g034030, Medtr1g034340, Medtr1g034350, Medtr1g034450, Medtr1g034560, Medtr1g035230, Medtr1g035330, Medtr1g035710, Medtr1g036630, Medtr1g036650, Medtr1g036730, Medtr1g038670, Medtr1g038730,
Medtr1g038885, Medtr1g039020, Medtr1g039270, Medtr1g040115, Medtr1g041080, Medtr1g041735, Medtr1g042340, Medtr1g043440, Medtr1g043590, Medtr1g043610, Medtr1g044040, Medtr1g046880, Medtr1g047090, Medtr1g047870, Medtr1g048260, Medtr1g048340, Medtr1g049370, Medtr1g050360, Medtr1g050388, Medtr1g050415, Medtr1g050472, Medtr1g050765, Medtr1g050855, Medtr1g051235, Medtr1g051360,
Medtr1g051570, Medtr1g051645, Medtr1g052055, Medtr1g052110, Medtr1g052285, Medtr1g052410, Medtr1g052700, Medtr1g052795, Medtr1g052925, Medtr1g052955, Medtr1g053025, Medtr1g053065, Medtr1g053190, Medtr1g054340, Medtr1g054555, Medtr1g054605, Medtr1g054655, Medtr1g054660, Medtr1g054905, Medtr1g055135, Medtr1g057300, Medtr1g057590, Medtr1g057810, Medtr1g058260, Medtr1g058550,
Medtr1g058760, Medtr1g059880, Medtr1g060070, Medtr1g060410, Medtr1g060830, Medtr1g060840, Medtr1g061130, Medtr1g061330, Medtr1g061520, Medtr1g062440, Medtr1g062580, Medtr1g063270, Medtr1g063350, Medtr1g063780, Medtr1g063800, Medtr1g064160, Medtr1g064190, Medtr1g064200, Medtr1g064650, Medtr1g068728, Medtr1g068835, Medtr1g068860, Medtr1g068875, Medtr1g068935, Medtr1g068945,
Medtr1g069070, Medtr1g069140, Medtr1g069405, Medtr1g069410, Medtr1g069520, Medtr1g069630, Medtr1g069760, Medtr1g069805, Medtr1g070210, Medtr1g071213, Medtr1g071290, Medtr1g071870, Medtr1g072300, Medtr1g073630, Medtr1g073680, Medtr1g073760, Medtr1g074060, Medtr1g075060, Medtr1g075080, Medtr1g075420, Medtr1g075460, Medtr1g075850, Medtr1g076370, Medtr1g076750, Medtr1g077170,
Medtr1g077540, Medtr1g077940, Medtr1g079190, Medtr1g079220, Medtr1g079560, Medtr1g079900, Medtr1g079910, Medtr1g080750, Medtr1g082450, Medtr1g082470, Medtr1g082540, Medtr1g083860, Medtr1g085350, Medtr1g085470, Medtr1g085630, Medtr1g086030, Medtr1g086095, Medtr1g086360, Medtr1g086520, Medtr1g086660, Medtr1g086980, Medtr1g087330, Medtr1g087720, Medtr1g088740, Medtr1g088855,
Medtr1g088955, Medtr1g090690, Medtr1g090817, Medtr1g092460, Medtr1g092570, Medtr1g092970, Medtr1g093070, Medtr1g093080, Medtr1g094810, Medtr1g095260, Medtr1g095450, Medtr1g095880, Medtr1g095890, Medtr1g096750, Medtr1g097140, Medtr1g097280, Medtr1g097330, Medtr1g097610, Medtr1g097945, Medtr1g098350, Medtr1g098650, Medtr1g098930, Medtr1g099360, Medtr1g099825, Medtr1g100240,
Medtr1g100597, Medtr1g101420, Medtr1g101960, Medtr1g102100, Medtr1g102260, Medtr1g102360, Medtr1g102450, Medtr1g102520, Medtr1g102770, Medtr1g103170, Medtr1g105150, Medtr1g105160, Medtr1g105535, Medtr1g105605, Medtr1g105780, Medtr1g105940, Medtr1g106560, Medtr1g106570, Medtr1g106885, Medtr1g107265, Medtr1g107430, Medtr1g108840, Medtr1g109360, Medtr1g109370, Medtr1g109710,
Medtr1g110360, Medtr1g110770, Medtr1g111130, Medtr1g111320, Medtr1g111580, Medtr1g112650, Medtr1g112930, Medtr1g113900, Medtr1g114200, Medtr1g114460, Medtr1g114650, Medtr1g114700, Medtr1g115160, Medtr1g115240, Medtr1g115250, Medtr1g115260, Medtr1g115890, Medtr1g115930, Medtr1g116140, Medtr1g116470, Medtr1g116580, Medtr1g116590, Medtr1g116970, Medtr1g117010, Medtr1g117040,
Medtr1g492630, Medtr2000s0010, Medtr2023s0010, Medtr2025s0010, Medtr2027s0010, Medtr2035s0010, Medtr2040s0010, Medtr2048s0010, Medtr2051s0010, Medtr2057s0010, Medtr2064s0010, Medtr2095s0010, Medtr2129s0010, Medtr2149s0010, Medtr2152s0010, Medtr2157s0010, Medtr2160s0010, Medtr2167s0010, Medtr2g005820, Medtr2g005840, Medtr2g005920, Medtr2g007010, Medtr2g007100, Medtr2g007350, Medtr2g007530,
Medtr2g007550, Medtr2g007610, Medtr2g007620, Medtr2g007880, Medtr2g009130, Medtr2g009190, Medtr2g009710, Medtr2g010190, Medtr2g010320, Medtr2g010950, Medtr2g011680, Medtr2g011830, Medtr2g012460, Medtr2g012533, Medtr2g013210, Medtr2g014310, Medtr2g014320, Medtr2g014370, Medtr2g014790, Medtr2g015330, Medtr2g015540, Medtr2g016590, Medtr2g017690, Medtr2g017810, Medtr2g017825,
Medtr2g017935, Medtr2g018370, Medtr2g018380, Medtr2g019360, Medtr2g020310, Medtr2g020335, Medtr2g020520, Medtr2g020630, Medtr2g021050, Medtr2g021070, Medtr2g021080, Medtr2g021530, Medtr2g021560, Medtr2g021570, Medtr2g021600, Medtr2g021630, Medtr2g021660, Medtr2g021700, Medtr2g022120, Medtr2g022230, Medtr2g022400, Medtr2g022600, Medtr2g023110, Medtr2g023120, Medtr2g023240,
Medtr2g023600, Medtr2g025250, Medtr2g025790, Medtr2g025830, Medtr2g026240, Medtr2g026575, Medtr2g026630, Medtr2g027000, Medtr2g027520, Medtr2g027670, Medtr2g027820, Medtr2g028110, Medtr2g028130, Medtr2g028160, Medtr2g028240, Medtr2g028310, Medtr2g028365, Medtr2g028460, Medtr2g028750, Medtr2g029030, Medtr2g029125, Medtr2g029540, Medtr2g029945, Medtr2g029990, Medtr2g030410,
Medtr2g030620, Medtr2g030640, Medtr2g031430, Medtr2g031670, Medtr2g031700, Medtr2g032040, Medtr2g032880, Medtr2g033590, Medtr2g035620, Medtr2g035890, Medtr2g036070, Medtr2g037130, Medtr2g038310, Medtr2g038410, Medtr2g038645, Medtr2g039235, Medtr2g039510, Medtr2g039683, Medtr2g040160, Medtr2g040260, Medtr2g040350, Medtr2g040840, Medtr2g041160, Medtr2g041270, Medtr2g042130,
Medtr2g042310, Medtr2g042610, Medtr2g042710, Medtr2g043690, Medtr2g044870, Medtr2g045010, Medtr2g045410, Medtr2g045980, Medtr2g047110, Medtr2g047845, Medtr2g048240, Medtr2g048270, Medtr2g048415, Medtr2g048680, Medtr2g049430, Medtr2g049740, Medtr2g049980, Medtr2g055490, Medtr2g055750, Medtr2g058650, Medtr2g058890, Medtr2g059350, Medtr2g059620, Medtr2g059680, Medtr2g059780,
Medtr2g060555, Medtr2g060630, Medtr2g060640, Medtr2g061240, Medtr2g061420, Medtr2g061440, Medtr2g061730, Medtr2g062480, Medtr2g062865, Medtr2g062910, Medtr2g063620, Medtr2g064200, Medtr2g064220, Medtr2g064460, Medtr2g064630, Medtr2g066010, Medtr2g066325, Medtr2g066740, Medtr2g066760, Medtr2g066810, Medtr2g066980, Medtr2g067470, Medtr2g067520, Medtr2g067570, Medtr2g068030,
Medtr2g069520, Medtr2g070160, Medtr2g071880, Medtr2g073130, Medtr2g073140, Medtr2g073160, Medtr2g076320, Medtr2g076610, Medtr2g076975, Medtr2g077620, Medtr2g078100, Medtr2g078490, Medtr2g079010, Medtr2g079490, Medtr2g081160, Medtr2g081170, Medtr2g081250, Medtr2g081430, Medtr2g081520, Medtr2g081560, Medtr2g081910, Medtr2g081960, Medtr2g082195, Medtr2g082595, Medtr2g083440,
Medtr2g083490, Medtr2g083560, Medtr2g083590, Medtr2g083670, Medtr2g084255, Medtr2g084545, Medtr2g084875, Medtr2g086190, Medtr2g086250, Medtr2g086660, Medtr2g087190, Medtr2g087530, Medtr2g087550, Medtr2g087890, Medtr2g088107, Medtr2g088170, Medtr2g088670, Medtr2g090070, Medtr2g090125, Medtr2g090165, Medtr2g090175, Medtr2g090255, Medtr2g090295, Medtr2g090300, Medtr2g090375,
Medtr2g090465, Medtr2g090795, Medtr2g090840, Medtr2g090865, Medtr2g090945, Medtr2g093430, Medtr2g094420, Medtr2g094530, Medtr2g094740, Medtr2g094850, Medtr2g094960, Medtr2g095740, Medtr2g097010, Medtr2g097220, Medtr2g097510, Medtr2g097800, Medtr2g098315, Medtr2g098450, Medtr2g098610, Medtr2g099530, Medtr2g099860, Medtr2g100220, Medtr2g100680, Medtr2g100900, Medtr2g101430,
Medtr2g101530, Medtr2g102380, Medtr2g102470, Medtr2g102860, Medtr2g103000, Medtr2g104300, Medtr2g104330, Medtr2g104500, Medtr2g104520, Medtr2g104530, Medtr2g105650, Medtr2g105770, Medtr2g435830, Medtr2g436400, Medtr2g436440, Medtr2g436960, Medtr2g437780, Medtr2g438220, Medtr2g438640, Medtr2g438800, Medtr2g438830, Medtr2g450410, Medtr2g450680, Medtr2g450700, Medtr2g450720,
Medtr2g450850, Medtr2g460950, Medtr2g461720, Medtr2g461940, Medtr3g005220, Medtr3g005480, Medtr3g005490, Medtr3g005660, Medtr3g006000, Medtr3g006010, Medtr3g006105, Medtr3g006170, Medtr3g006480, Medtr3g006580, Medtr3g006800, Medtr3g007260, Medtr3g007310, Medtr3g007580, Medtr3g007790, Medtr3g007830, Medtr3g007870, Medtr3g008320, Medtr3g009540, Medtr3g009820, Medtr3g009980,
Medtr3g010283, Medtr3g010390, Medtr3g011090, Medtr3g011200, Medtr3g011250, Medtr3g011490, Medtr3g012360, Medtr3g013570, Medtr3g014030, Medtr3g014380, Medtr3g014608, Medtr3g014615, Medtr3g014830, Medtr3g015130, Medtr3g017553, Medtr3g017610, Medtr3g018920, Medtr3g019150, Medtr3g019370, Medtr3g019420, Medtr3g022785, Medtr3g023270, Medtr3g023680, Medtr3g023900, Medtr3g025250,
Medtr3g025405, Medtr3g025420, Medtr3g026085, Medtr3g026200, Medtr3g026250, Medtr3g026715, Medtr3g026903, Medtr3g026910, Medtr3g026920, Medtr3g027295, Medtr3g028620, Medtr3g029630, Medtr3g029905, Medtr3g030040, Medtr3g030230, Medtr3g030330, Medtr3g030850, Medtr3g031070, Medtr3g031110, Medtr3g031320, Medtr3g031590, Medtr3g031970, Medtr3g032490, Medtr3g032560, Medtr3g033040,
Medtr3g033510, Medtr3g034000, Medtr3g034070, Medtr3g034990, Medtr3g035270, Medtr3g035970, Medtr3g036210, Medtr3g037580, Medtr3g037750, Medtr3g040140, Medtr3g040540, Medtr3g041720, Medtr3g044810, Medtr3g047550, Medtr3g048040, Medtr3g050140, Medtr3g051170, Medtr3g051200, Medtr3g051410, Medtr3g051430, Medtr3g052068, Medtr3g052072, Medtr3g052200, Medtr3g052430, Medtr3g052450,
Medtr3g052610, Medtr3g052930, Medtr3g052990, Medtr3g053190, Medtr3g053270, Medtr3g053770, Medtr3g053920, Medtr3g054040, Medtr3g054280, Medtr3g054960, Medtr3g055000, Medtr3g055020, Medtr3g055070, Medtr3g056575, Medtr3g056580, Medtr3g056610, Medtr3g056685, Medtr3g056705, Medtr3g057045, Medtr3g058620, Medtr3g058990, Medtr3g060260, Medtr3g060270, Medtr3g060390, Medtr3g060830,
Medtr3g061310, Medtr3g061595, Medtr3g062000, Medtr3g062250, Medtr3g062313, Medtr3g062400, Medtr3g062610, Medtr3g062730, Medtr3g063070, Medtr3g063980, Medtr3g064930, Medtr3g065010, Medtr3g065130, Medtr3g065940, Medtr3g068165, Medtr3g068180, Medtr3g069825, Medtr3g069840, Medtr3g070120, Medtr3g070470, Medtr3g070850, Medtr3g071460, Medtr3g072105, Medtr3g072830, Medtr3g074150,
Medtr3g074350, Medtr3g074500, Medtr3g074640, Medtr3g074950, Medtr3g075130, Medtr3g075310, Medtr3g075430, Medtr3g077500, Medtr3g077710, Medtr3g077875, Medtr3g078260, Medtr3g078410, Medtr3g078520, Medtr3g078810, Medtr3g079650, Medtr3g079900, Medtr3g080360, Medtr3g080370, Medtr3g081050, Medtr3g081170, Medtr3g081370, Medtr3g081560, Medtr3g082790, Medtr3g082830, Medtr3g082870,
Medtr3g083550, Medtr3g083970, Medtr3g084750, Medtr3g086820, Medtr3g086960, Medtr3g086990, Medtr3g087180, Medtr3g087440, Medtr3g087530, Medtr3g088120, Medtr3g088380, Medtr3g088545, Medtr3g088820, Medtr3g089880, Medtr3g090090, Medtr3g090727, Medtr3g092200, Medtr3g092730, Medtr3g093050, Medtr3g093180, Medtr3g093790, Medtr3g093970, Medtr3g094790, Medtr3g094810, Medtr3g094885,
Medtr3g095830, Medtr3g095840, Medtr3g095940, Medtr3g096330, Medtr3g096340, Medtr3g096580, Medtr3g098230, Medtr3g098830, Medtr3g099160, Medtr3g099165, Medtr3g099500, Medtr3g099720, Medtr3g100080, Medtr3g100220, Medtr3g100420, Medtr3g100600, Medtr3g101040, Medtr3g101820, Medtr3g102180, Medtr3g102420, Medtr3g102950, Medtr3g103010, Medtr3g103230, Medtr3g103270, Medtr3g103300,
Medtr3g103460, Medtr3g103490, Medtr3g104080, Medtr3g104390, Medtr3g104525, Medtr3g104940, Medtr3g105200, Medtr3g105250, Medtr3g105890, Medtr3g106115, Medtr3g106290, Medtr3g106820, Medtr3g106900, Medtr3g107120, Medtr3g107420, Medtr3g107510, Medtr3g107755, Medtr3g107900, Medtr3g108300, Medtr3g108380, Medtr3g108820, Medtr3g109030, Medtr3g109360, Medtr3g109990, Medtr3g110022,
Medtr3g110560, Medtr3g110710, Medtr3g110750, Medtr3g111105, Medtr3g111430, Medtr3g113030, Medtr3g113170, Medtr3g113180, Medtr3g113190, Medtr3g113750, Medtr3g114040, Medtr3g114090, Medtr3g114180, Medtr3g114190, Medtr3g114450, Medtr3g115090, Medtr3g115220, Medtr3g115240, Medtr3g116210, Medtr3g116450, Medtr3g116870, Medtr3g116990, Medtr3g117080, Medtr3g117220, Medtr3g117320,
Medtr3g117360, Medtr3g117535, Medtr3g117600, Medtr3g434770, Medtr3g435680, Medtr3g435880, Medtr3g437000, Medtr3g437840, Medtr3g449470, Medtr3g449600, Medtr3g449970, Medtr3g450200, Medtr3g450540, Medtr3g450690, Medtr3g451380, Medtr3g451410, Medtr3g451890, Medtr3g451950, Medtr3g452410, Medtr3g456030, Medtr3g460980, Medtr3g463590, Medtr3g464250, Medtr3g465060, Medtr3g466300,
Medtr3g467250, Medtr3g467640, Medtr3g479470, Medtr3g491900, Medtr4g005220, Medtr4g005380, Medtr4g005520, Medtr4g006630, Medtr4g006715, Medtr4g007360, Medtr4g007660, Medtr4g007690, Medtr4g008330, Medtr4g008470, Medtr4g008640, Medtr4g008790, Medtr4g009630, Medtr4g010240, Medtr4g010270, Medtr4g010580, Medtr4g010615, Medtr4g010890, Medtr4g010900, Medtr4g010910, Medtr4g010920,
Medtr4g012680, Medtr4g013145, Medtr4g013185, Medtr4g013735, Medtr4g014250, Medtr4g014530, Medtr4g014550, Medtr4g014590, Medtr4g014680, Medtr4g016310, Medtr4g016500, Medtr4g016900, Medtr4g016910, Medtr4g017730, Medtr4g017810, Medtr4g018920, Medtr4g019160, Medtr4g020850, Medtr4g020870, Medtr4g021220, Medtr4g021765, Medtr4g022300, Medtr4g022890, Medtr4g023090, Medtr4g023100
